Organism: Mus musculus (translated from human by orthology)
Evidence: text mining, prediction, high-throughput screens or automatic expansion of pathway diagrams; not curated as such by hand

Text-mined or predicted regulation:
Cdkn1a (Cyclin-dependent kinase inhibitor 1) acts on [this gene product] [REACH; PMID 20472934]
Esr1 (Estrogen receptor) induces transcription of [this gene product] [ExTRI; PMID 11060289, 21447808]
Ar (Androgen receptor) induces transcription of [this gene product] [ExTRI; PMID 11060289]
Esr2 (Estrogen receptor beta) induces transcription of [this gene product] [ExTRI; PMID 11060289]
Sp1 induces transcription of [this gene product] [ExTRI; PMID 11060289]
Transcription factors without a cited paper, each regulates transcription of [this gene product]: Bcl3, E2f6, Jund, Myc [ENCODE-proximal]; Cebpd, Foxp2, Hmgn3, Klf13, Klf5, Maz, Neurod1, Nrf1, Six5, Smad5, Srebf1, Zbtb33, Zfx, Zhx1, Znf207, Znf639 [ReMap, DoRothEA confidence D]; Ctcf, Egr1, Mitf, Sox2, Stat1, Tfap2c [PAZAR, DoRothEA confidence D]; E2f4 [ARACNe-GTEx, PAZAR, DoRothEA confidence D]; Elf1 [JASPAR, ReMap, DoRothEA confidence C]; Ets1 [PAZAR, ReMap, DoRothEA confidence B]; Thap1 [HOCOMOCO, ReMap, DoRothEA confidence C]; Vdr [ARACNe-GTEx, PAZAR, ReMap, DoRothEA confidence B]
Phosphorylation at Ser101 by Prkca [NCI-PID; PMID 17197445]; Cdkn1a [REACH; PMID 20472934]; Rhoa [REACH; PMID 29307615]
Phosphorylation at Ser174 by Prkca [NCI-PID; PMID 17197445]; Cdkn1a [REACH; PMID 20472934]; Rhoa [REACH; PMID 29307615]

Target: Arhgdia
Identifier: Q99PT1
Protein name: Rho GDP-dissociation inhibitor 1